A KEGG organism pathway
Organism: Bombyx mandarina (wild silkworm) (Eukaryotes > Animals > Insects > Lepidoptera)
Projected from a reference pathway through KEGG orthologs, so not all of it need apply to this organism.

Reaction sequence 1
1) D-Fructose 6-phosphate => D-Glucosamine 6-phosphate. L-Glutamine + D-Fructose 6-phosphate <=> L-Glutamate + D-Glucosamine 6-phosphate (R00768, EC 2.6.1.16). Catalysed by glutamine---fructose-6-phosphate transaminase (isomerizing): 114241624.
2) D-Glucosamine 6-phosphate => N-Acetyl-D-glucosamine 6-phosphate. Acetyl-CoA + D-Glucosamine 6-phosphate <=> CoA + N-Acetyl-D-glucosamine 6-phosphate (R02058, EC 2.3.1.4). Catalysed by glucosamine-phosphate N-acetyltransferase: Gnpnat (114249340).
3) N-Acetyl-D-glucosamine 6-phosphate <=> N-Acetyl-alpha-D-glucosamine 1-phosphate (R08193, EC 5.4.2.3). Catalysed by phosphoacetylglucosamine mutase: nst (114244287).
4) N-Acetyl-alpha-D-glucosamine 1-phosphate => UDP-N-acetyl-alpha-D-glucosamine. UTP + N-Acetyl-alpha-D-glucosamine 1-phosphate <=> Diphosphate + UDP-N-acetyl-alpha-D-glucosamine (R00416, EC 2.7.7.23). Catalysed by UDP-N-acetylglucosamine/UDP-N-acetylgalactosamine diphosphorylase: mmy (114250481).

Reaction sequence 2
1) D-Mannose => D-Mannose 6-phosphate. ATP + D-Mannose <=> ADP + D-Mannose 6-phosphate (R01326, EC 2.7.1.1). Catalysed by hexokinase: Hex-A (114245553), 114248692.
2) D-Mannose 6-phosphate <=> D-Mannose 1-phosphate (R01818, EC 5.4.2.8). Catalysed by phosphomannomutase: Pmm2 (114244628).
3) D-Mannose 1-phosphate <=> GDP-mannose. GTP + D-Mannose 1-phosphate <=> Diphosphate + GDP-mannose (R00885, EC 2.7.7.13). Catalysed by mannose-1-phosphate guanylyltransferase: Gmppb (114249515), Gmppa (114250709).

Reaction sequence 3
1) alpha-D-Galactose => alpha-D-Galactose 1-phosphate. ATP + alpha-D-Galactose <=> ADP + alpha-D-Galactose 1-phosphate (R01092, EC 2.7.1.6). Catalysed by galactokinase: 114241343.
2) alpha-D-Galactose 1-phosphate <=> UDP-alpha-D-galactose. UDP-glucose + alpha-D-Galactose 1-phosphate <=> D-Glucose 1-phosphate + UDP-alpha-D-galactose (R00955, EC 2.7.7.12). Catalysed by UDPglucose--hexose-1-phosphate uridylyltransferase: Galt (114250473).

Reaction sequence 4 (genes listed for only part of it)
1) alpha-D-Glucose => alpha-D-Glucose 6-phosphate. ATP + alpha-D-Glucose <=> ADP + alpha-D-Glucose 6-phosphate (R01786, EC 2.7.1.1). Catalysed by hexokinase: Hex-A, 114248692.
2) alpha-D-Glucose 6-phosphate <=> D-Glucose 1-phosphate. D-Glucose 1-phosphate <=> alpha-D-Glucose 6-phosphate (R00959, EC 5.4.2.2). Catalysed by phosphoglucomutase: Pgm1 (114250813); phosphoglucomutase / phosphopentomutase: Pgm2a (114243511).
3) D-Glucose 1-phosphate <=> UDP-glucose. Reaction R00289. No gene is listed for this step.

Reaction sequence 5 (genes listed for only part of it)
1) UDP-glucose => UDP-glucuronate. UDP-glucose + H2O + 2 NAD+ <=> UDP-glucuronate + 2 NADH + 2 H+ (R00286, EC 1.1.1.22). Catalysed by UDPglucose 6-dehydrogenase: sgl (114248487).
2) UDP-glucuronate => UDP-D-xylose. UDP-glucuronate <=> UDP-D-xylose + CO2 (R01384, EC 4.1.1.35). Catalysed by UDP-glucuronate decarboxylase: Uxs (114247979).
3) UDP-D-xylose <=> UDP-L-arabinose. Reaction R01473. No gene is listed for this step.

Further reactions
N-Acetyl-alpha-D-galactosamine 1-phosphate <=> UDP-N-acetyl-D-galactosamine. UTP + N-Acetyl-alpha-D-galactosamine 1-phosphate <=> Diphosphate + UDP-N-acetyl-D-galactosamine (R10183, EC 2.7.7.83). Catalysed by UDP-N-acetylglucosamine/UDP-N-acetylgalactosamine diphosphorylase: mmy.
N-Acetyl-D-glucosamine => N-Acetyl-D-glucosamine 6-phosphate. ATP + N-Acetyl-D-glucosamine <=> ADP + N-Acetyl-D-glucosamine 6-phosphate (R01201, EC 2.7.1.59). Catalysed by N-acetylglucosamine kinase: 114248094.
D-Fructose 6-phosphate <=> D-Mannose 6-phosphate. D-Mannose 6-phosphate <=> D-Fructose 6-phosphate (R00772, EC 5.3.1.8). Catalysed by mannose-6-phosphate isomerase: Mpi (114239924).
UDP-glucose <=> UDP-alpha-D-galactose (R00291, EC 5.1.3.2). Catalysed by UDP-glucose 4-epimerase: Gale (114245068), LOC114239489 (114239489).
D-Glucosamine 6-phosphate => D-Fructose 6-phosphate. D-Glucosamine 6-phosphate + H2O <=> D-Fructose 6-phosphate + Ammonia (R00765, EC 3.5.99.6). Catalysed by glucosamine-6-phosphate deaminase: Oscillin (114247032).
UDP-N-acetyl-alpha-D-glucosamine => Chitin. UDP-N-acetyl-alpha-D-glucosamine + Chitin <=> UDP + Chitin (R02335, EC 2.4.1.16). Catalysed by chitin synthase: 114243166, kkv (114243151).
Chitin => N-Acetyl-D-glucosamine. Chitin + H2O <=> N-Acetyl-D-glucosamine + Chitin (R01206, EC 3.2.1.14). Catalysed by chitinase: Cht6 (114247266), Cht11 (114241225), 114241298, Cht7 (114241356), ChiR1 (114252029), Cht2 (114241893), Cht5 (114243653).
N-Acetyl-D-glucosamine 6-phosphate => D-Glucosamine 6-phosphate. N-Acetyl-D-glucosamine 6-phosphate + H2O <=> D-Glucosamine 6-phosphate + Acetate (R02059, EC 3.5.1.25). Catalysed by N-acetylglucosamine-6-phosphate deacetylase: 114249699.
D-Glucosamine => D-Glucosamine 6-phosphate. ATP + D-Glucosamine <=> ADP + D-Glucosamine 6-phosphate (R01961, EC 2.7.1.1). Catalysed by hexokinase: Hex-A, 114248692.
Chitin => Chitobiose. Chitin + H2O <=> Chitobiose + Chitin (R02334, EC 3.2.1.14). Catalysed by chitinase: Cht6, Cht11, 114241298, Cht7, ChiR1, Cht2, Cht5.
Chitobiose => N-Acetyl-D-glucosamine. Chitobiose + H2O <=> 2 N-Acetyl-D-glucosamine (R00022, EC 3.2.1.52). Catalysed by hexosaminidase: 114250412, Hexo1 (114248748), GlcNAcase2 (114244959), GlcNAcase3 (114244972), Hexo2 (114249259).
alpha-D-Glucose 6-phosphate <=> beta-D-Fructose 6-phosphate (R02740, EC 5.3.1.9). Catalysed by glucose-6-phosphate isomerase: Pgi (114247853).
alpha-D-Glucose 6-phosphate <=> D-Fructose 6-phosphate (R13199, EC 5.3.1.9). Catalysed by glucose-6-phosphate isomerase: Pgi.
GDP-L-fucose <=> GDP-4-dehydro-6-deoxy-D-mannose. GDP-L-fucose + NADP+ <=> GDP-4-dehydro-6-deoxy-D-mannose + NADPH + H+ (R05692, EC 1.1.1.271). Catalysed by GDP-L-fucose synthase: Gmer (114253454).
D-Fructose => D-Fructose 6-phosphate. ATP + D-Fructose <=> ADP + D-Fructose 6-phosphate (R00760, EC 2.7.1.1). Catalysed by hexokinase: Hex-A, 114248692.
N-Acetyl-D-galactosamine => N-Acetyl-alpha-D-galactosamine 1-phosphate. N-Acetyl-D-galactosamine + ATP <=> N-Acetyl-alpha-D-galactosamine 1-phosphate + ADP (R08967, EC 2.7.1.157). Catalysed by N-acetylgalactosamine kinase: Galk (114244077).

Other genes on the map
NANS (114246626): sialic acid synthase [K05304; EC 2.5.1.56, 2.5.1.57, 2.5.1.132]
114249335: N-acylneuraminate-9-phosphatase [K01097; EC 3.1.3.29]
114243906: N-acetylneuraminate lyase-like [K01639; EC 4.1.3.3]
114243926: uncharacterized protein LOC114243926 [K01639; EC 4.1.3.3]
114243932: LOW QUALITY PROTEIN: N-acetylneuraminate lyase-like [K01639; EC 4.1.3.3]
114243963: N-acetylneuraminate lyase-like [K01639; EC 4.1.3.3]
114243964: N-acetylneuraminate lyase-like [K01639; EC 4.1.3.3]
114251853: cytochrome b5 reductase 4 isoform X1 [K00326; EC 1.6.2.2]
114247607: NADH-cytochrome b5 reductase-like [K00326; EC 1.6.2.2]
114245328: NADH-cytochrome b5 reductase 2 isoform X1 [K00326; EC 1.6.2.2]
Gmd (114244436): GDP-mannose 4,6 dehydratase [K01711; EC 4.2.1.47]

Compounds on the reference map, across all species
UDP-glucose; D-Glucose; UDP-N-acetyl-alpha-D-glucosamine; UDP-alpha-D-galactose; D-Fructose 6-phosphate; D-Fructose; GDP-mannose; D-Glucose 1-phosphate; CMP-N-acetylneuraminate; N-Acetyl-D-glucosamine; D-Mannose; UDP-glucuronate; D-Xylose; UDP-D-xylose; D-Glucuronate; UDP-N-acetyl-D-galactosamine; D-Arabinose; L-Arabinose; alpha-D-Glucose; N-Acetylneuraminate; D-Mannose 6-phosphate; GDP-L-fucose; D-Glucosamine; D-Galacturonate; D-Glucosamine 6-phosphate; N-Acetyl-D-glucosamine 6-phosphate; GDP-glucose; alpha-D-Galactose 1-phosphate; Chitin; ADP-glucose; CDP-glucose; UDP-D-galacturonate; D-Mannose 1-phosphate; N-Acetyl-D-mannosamine; alpha-D-Glucose 6-phosphate; Pectin; Chitosan; UDP-L-arabinose; GDP-D-mannuronate; alpha-D-Galactose; Ferricytochrome b5; Ferrocytochrome b5; L-Fucose; UDP-N-acetylmuramate; N-Acetyl-D-galactosamine; UDP-N-acetyl-D-mannosamine; CDP-4-dehydro-6-deoxy-D-glucose; GDP-4-dehydro-6-deoxy-D-mannose; UDP-apiose; Chitobiose; CDP-abequose; UDP-L-rhamnose; GDP-L-galactose; 1,4-beta-D-Xylan; Arabinan; N-Acetylmuramate; GDP-6-deoxy-D-talose; L-Fucose 1-phosphate; GDP-6-deoxy-D-mannose; N-Glycoloyl-neuraminate; CDP-3,6-dideoxy-D-glucose; CDP-3,6-dideoxy-D-mannose; CMP-N-glycoloylneuraminate; UDP-alpha-D-galactofuranose; beta-L-Arabinose 1-phosphate; 1-Phospho-alpha-D-galacturonate; UDP-4-dehydro-6-deoxy-D-glucose; N-Acetyl-D-mannosamine 6-phosphate; CDP-4-dehydro-3,6-dideoxy-D-glucose; N-Acetyl-alpha-D-glucosamine 1-phosphate; UDP-N-acetyl-2-amino-2-deoxy-D-glucuronate; UDP-2-acetamido-4-dehydro-2,6-dideoxyglucose; UDP-2-acetamido-4-amino-2,4,6-trideoxy-alpha-D-glucose; UDP-N-acetyl-3-(1-carboxyvinyl)-D-glucosamine; D-Glucuronate 1-phosphate; D-Glucosaminide; alpha-D-Glucosamine 1-phosphate; UDP-N-acetyl-D-mannosaminouronate; N-Acetylneuraminate 9-phosphate; D-Galactosamine 6-phosphate; UDP-6-sulfoquinovose; UDP-N-acetyl-D-galactosaminuronic acid; GDP-L-gulose; UDP-L-Ara4N; UDP-L-Ara4FN; UDP-L-Ara4O; Undecaprenyl phosphate alpha-L-Ara4FN; Undecaprenyl phosphate alpha-L-Ara4N; alpha-D-Arabinopyranose 1-phosphate; N-Acetylmuramic acid 6-phosphate; GDP-D-arabinopyranose; CDP-4-dehydro-3,6-dideoxy-D-glucose epimer; CDP-ascarylose; UDP-4-keto-rhamnose; N-Acetyl-alpha-D-galactosamine 1-phosphate; UDP-L-arabinofuranose; UDP-2,3-diacetamido-2,3-dideoxy-alpha-D-glucuronate; UDP-2,3-diacetamido-2,3-dideoxy-alpha-D-mannuronate; 1,6-Anhydro-N-acetyl-beta-muramate; UDP-2-acetamido-2,6-dideoxy-beta-L-arabino-hexos-4-ulose; UDP-4-amino-4,6-dideoxy-N-acetyl-beta-L-altrosamine; UDP-2,4-bis(acetamido)-2,4,6-trideoxy-beta-L-altropyranose; 2,4-Bis(acetamido)-2,4,6-trideoxy-beta-L-altropyranose; Pseudaminic acid; CMP-pseudaminic acid; UDP-N,N'-diacetylbacillosamine; UDP-2-acetamido-3-amino-2,3-dideoxy-alpha-D-glucuronate; UDP-2-acetamido-2-deoxy-alpha-D-ribo-hex-3-uluronate; N,N'-Diacetyllegionaminate; CMP-N,N'-diacetyllegionaminate; 2,4-Diacetamido-2,4,6-trideoxy-D-mannopyranose; GDP-4-amino-4,6-dideoxy-alpha-D-mannose; GDP-4-acetamido-4,6-dideoxy-alpha-D-mannose; 3-Deoxy-D-glycero-D-galacto-non-2-ulopyranosonate; N-Acetylmuramic acid alpha-1-phosphate; 3-Deoxy-D-glycero-D-galacto-non-2-ulopyranosonate 9-phosphate; CMP-3-deoxy-D-glycero-D-galacto-non-2-ulopyranosonate; alpha-D-Galactosamine 1-phosphate

This pathway is Amino sugar and nucleotide sugar metabolism - Bombyx mandarina (wild silkworm).
KEGG pathway bman00520
Class: Metabolism > Carbohydrate metabolism

Modules complete in this genome
UDP-Gal biosynthesis, Gal => UDP-Gal (M00554)
UDP-GlcNAc biosynthesis, eukaryotes, Fru-6P => UDP-GlcNAc (M00892)
UDP-GlcNAc biosynthesis, GlcNAc => UDP-GlcNAc (M01003)
GDP-Man biosynthesis, Man => GDP-Man (M01015)
GDP-Man biosynthesis, Fru-6P => GDP-Man (M01000)

Related pathways
Glycolysis / Gluconeogenesis; Pentose and glucuronate interconversions; Fructose and mannose metabolism; Galactose metabolism; Ascorbate and aldarate metabolism; Starch and sucrose metabolism; N-Glycan biosynthesis
